Riboflavin metabolism - Halarcobacter anaerophilus
KEGG pathway aana00740
Organism: Halarcobacter anaerophilus (Prokaryotes > Bacteria > Campylobacterota > Halarcobacter)
Derived from the reference map by orthology, which does not show that the pathway is active here.
Class: Metabolism > Metabolism of cofactors and vitamins

[Riboflavin biosynthesis, plants and bacteria, GTP => riboflavin/FMN/FAD (module M00125, partly present)]
(1) GTP => 2,5-Diamino-6-(5-phospho-D-ribosylamino)pyrimidin-4(3H)-one. GTP + 4 H2O <=> Formate + 2,5-Diamino-6-(5-phospho-D-ribosylamino)pyrimidin-4(3H)-one + 2 Orthophosphate (R00425, EC 3.5.4.25). Catalysed by GTP cyclohydrolase II: ribA (AANAER_1459); 3,4-dihydroxy 2-butanone 4-phosphate synthase / GTP cyclohydrolase II: ribAB (AANAER_1537).
(2) 2,5-Diamino-6-(5-phospho-D-ribosylamino)pyrimidin-4(3H)-one => 5-Amino-6-(5'-phosphoribosylamino)uracil. 2,5-Diamino-6-(5-phospho-D-ribosylamino)pyrimidin-4(3H)-one + H2O <=> 5-Amino-6-(5'-phosphoribosylamino)uracil + Ammonia (R03459, EC 3.5.4.26). Catalysed by diaminohydroxyphosphoribosylaminopyrimidine deaminase / 5-amino-6-(5-phosphoribosylamino)uracil reductase: ribD (AANAER_0431).
(3) 5-Amino-6-(5'-phosphoribosylamino)uracil => 5-Amino-6-(5'-phospho-D-ribitylamino)uracil. 5-Amino-6-(5'-phospho-D-ribitylamino)uracil + NADP+ <=> 5-Amino-6-(5'-phosphoribosylamino)uracil + NADPH + H+ (R03458, EC 1.1.1.193). Catalysed by diaminohydroxyphosphoribosylaminopyrimidine deaminase / 5-amino-6-(5-phosphoribosylamino)uracil reductase: ribD.
(4) 5-Amino-6-(5'-phospho-D-ribitylamino)uracil => 5-Amino-6-(1-D-ribitylamino)uracil. Reaction R07280. No gene is listed for this step.
(5) New starting compound: D-Ribulose 5-phosphate => L-3,4-Dihydroxybutan-2-one 4-phosphate. D-Ribulose 5-phosphate <=> L-3,4-Dihydroxybutan-2-one 4-phosphate + Formate (R07281, EC 4.1.99.12). Catalysed by 3,4-dihydroxy 2-butanone 4-phosphate synthase: ribB (AANAER_1326); 3,4-dihydroxy 2-butanone 4-phosphate synthase / GTP cyclohydrolase II: ribAB.
(6) 5-Amino-6-(1-D-ribitylamino)uracil + L-3,4-Dihydroxybutan-2-one 4-phosphate => 6,7-Dimethyl-8-(D-ribityl)lumazine. 5-Amino-6-(1-D-ribitylamino)uracil + L-3,4-Dihydroxybutan-2-one 4-phosphate <=> 6,7-Dimethyl-8-(D-ribityl)lumazine + 2 H2O + Orthophosphate (R04457, EC 2.5.1.78). Catalysed by 6,7-dimethyl-8-ribityllumazine synthase: ribH (AANAER_2143).
(7) 6,7-Dimethyl-8-(D-ribityl)lumazine => Riboflavin. 2 6,7-Dimethyl-8-(D-ribityl)lumazine <=> Riboflavin + 5-Amino-6-(1-D-ribitylamino)uracil (R00066, EC 2.5.1.9). Catalysed by riboflavin synthase: ribE (AANAER_2850).
(8) Riboflavin => FMN. ATP + Riboflavin <=> ADP + FMN (R00549, EC 2.7.1.26). Catalysed by riboflavin kinase / FMN adenylyltransferase: ribF (AANAER_2154).
(9) FMN => FAD. ATP + FMN <=> Diphosphate + FAD (R00161, EC 2.7.7.2). Catalysed by riboflavin kinase / FMN adenylyltransferase: ribF.

[Further reactions]
  FMN => Reduced FMN. Reduced FMN + NAD+ <=> FMN + NADH + H+ (R05705, EC 1.5.1.39). Catalysed by FMN reductase [NAD(P)H]: rdxA (AANAER_2189).
  Dimethylallyl phosphate + Reduced FMN => Prenylated FMNH2. Dimethylallyl phosphate + Reduced FMN <=> Prenylated FMNH2 + Orthophosphate (R11225, EC 2.5.1.129). Catalysed by flavin prenyltransferase: ubiX (AANAER_1780).
  FMN => Reduced FMN. Reduced FMN + NADP+ <=> FMN + NADPH + H+ (R05706, EC 1.5.1.39). Catalysed by FMN reductase [NAD(P)H]: rdxA.
